Organism: Zobellella taiwanensis. Proteins placed by automatic annotation (unreviewed entries).

Sub-pathway: glycine from L-threonine
Step 1 of 2: L-threonine 3-dehydrogenase (EC 1.1.1.103). Genes: tdh (C7I36_09030, A0A2P7QXV8)
  L-threonine + NAD(+) = (2S)-2-amino-3-oxobutanoate + NADH + H(+) [RHEA:13161]
Step 2 of 2: glycine C-acetyltransferase (EC 2.3.1.29). Genes: kbl (C7I36_09025, A0A2P7QXX5)
  glycine + acetyl-CoA = (2S)-2-amino-3-oxobutanoate + CoA [RHEA:20736]

Pathway: L-threonine degradation via oxydo-reductase pathway (amino-acid degradation) in Zobellella taiwanensis.
